# Protein homeostasis > ubiquitin-proteasome system > N-degron pathways > Ac/N-degron pathway > Doa10 E3 ubiquitin ligase complex

Organism: Quercus lobata
Source: MapMan bin assignment (PLAZA 5.0)

Protein homeostasis > ubiquitin-proteasome system > N-degron pathways > Ac/N-degron pathway > Doa10 E3 ubiquitin ligase complex > E3 ubiquitin ligase component Doa10 (1):
CER9

Protein homeostasis > ubiquitin-proteasome system > N-degron pathways > Ac/N-degron pathway > Doa10 E3 ubiquitin ligase complex > E2 ubiquitin-conjugating component Ubc32 (1):
UBC32

Protein homeostasis > ubiquitin-proteasome system > N-degron pathways > Ac/N-degron pathway > Doa10 E3 ubiquitin ligase complex > E2 ubiquitin-conjugating component Ubc33/34 (2):
- QL05p001120
- QL05p000874

Identifier: 19.2.1.1.1
Parent bin: Protein homeostasis > ubiquitin-proteasome system > N-degron pathways > Ac/N-degron pathway
Child terms with annotated genes: Protein homeostasis > ubiquitin-proteasome system > N-degron pathways > Ac/N-degron pathway > Doa10 E3 ubiquitin ligase complex > E3 ubiquitin ligase component Doa10 (1); Protein homeostasis > ubiquitin-proteasome system > N-degron pathways > Ac/N-degron pathway > Doa10 E3 ubiquitin ligase complex > E2 ubiquitin-conjugating component Ubc32 (1); Protein homeostasis > ubiquitin-proteasome system > N-degron pathways > Ac/N-degron pathway > Doa10 E3 ubiquitin ligase complex > E2 ubiquitin-conjugating component Ubc33/34 (2)
